Organism: Miscanthus sinensis
Source: MapMan bin assignment (PLAZA 5.0)

Genes assigned to this bin (15):
Misin01G047400 Misin02G031800 Misin03G050300 Misin04G058800 Misin07G082200 Misin09G159500 Misin10G126200 Misin10G135100 Misin10G148100 Misin18G184900 Misin19G178900 Misin19G232800 Misin19G245500 MisinT143300 MisinT186600

MapMan bin: Cytoskeleton organisation > microtubular network > microtubule dynamics > microtubule-stabilizing factor (WDL)
Identifier: 20.1.5.2
Parent bin: Cytoskeleton organisation > microtubular network > microtubule dynamics
